Glycosaminoglycan biosynthesis - heparan sulfate / heparin - Ips typographus (European spruce bark beetle)
KEGG pathway ity00534
Organism: Ips typographus (European spruce bark beetle)
Derived from the reference map by orthology, which does not show that the pathway is active here.
Only part of this genome's gene assignments is listed here.
Class: Metabolism > Glycan biosynthesis and metabolism

Heparan sulfate (HS) and heparin (Hep) are glycosaminoglycans with repeating disaccharide units that consist of alternating residues of alpha-D-glucosamine (GlcN) and uronic acid, the latter being either beta-D-glucuronic acid (GlcA) or alpha-L-iduronic acid (IdoA). In these sugar residues, sulfation modification may be performed at various positions. Structural studies show that Hep possesses a higher degree of sulfation than HS. The biosynthesis of HS/Hep occurs with the addition of the first GlcNAc residue by EXTL3 glycosyltransferase after completion of tetrasaccharide linkage region attached to serine residue of a core protein. The chain polymeraization is then catalyzed by EXT1 and EXT2 transferases. As the chain polymerizes, HS/Hep undergoes a series of modification reactions including N-deacetylation, N-sulfation, epimerization, and subsequently O-sulfation. As final products of biosynthesis, HS is present in the form of hepran sulfate proteoglycan (HSPG) whereas Hep exists as a sugar chain without a core protein. The proteoglycan families with HS, as well as CS (chondroitin sulfate), DS (dermatan sulfate), and KS (keratan sulfate), are composed of two main types depending on the subcellular locations: cell membrane and extracellular matrix. HS/Hep has been shown to bind to a variety of molecules, such as growth factors, chemokines, morphogens, and extracellular matrix components.

## Reactions
  (Xyl)1 (Ser)1 => (Gal)1 (Xyl)1 (Ser)1. UDP-D-galactose + G00154 <=> UDP + G00155 (R05926, EC 2.4.1.133). Catalysed by xylosylprotein 4-beta-galactosyltransferase: beta4GalT7 (145728027).
  (Gal)2 (GlcA)1 (GlcNAc)1 (Xyl)1 (Ser)1 => (Gal)2 (GlcA)2 (GlcNAc)1 (Xyl)1 (Ser)1. UDP-D-glucuronate + G00162 <=> UDP + G00163 (R05935, EC 2.4.1.225). Catalysed by glucuronyl/N-acetylglucosaminyl transferase EXT2: sotv (145730619).
  G00164 + UDP-D-glucuronate <=> G00165 + UDP (R10138, EC 2.4.1.225). Catalysed by glucuronyl/N-acetylglucosaminyl transferase EXT2: sotv.
  G00165 + UDP-N-acetyl-D-glucosamine <=> G13062 + UDP (R10139, EC 2.4.1.224). Catalysed by glucuronyl/N-acetylglucosaminyl transferase EXT2: sotv.

## Other genes on the map
  Hs3st-B (145729585): [heparan sulfate]-glucosamine 3-sulfotransferase 3 [K07809; EC 2.8.2.30]

## Modules complete in this genome
  Glycosaminoglycan biosynthesis, heparan sulfate backbone (M00059)
